# Photosynthesis > photophosphorylation > photosystem II > LHC-II complex

Organism: Acer truncatum
Source: MapMan bin assignment (PLAZA 5.0)

Photosynthesis > photophosphorylation > photosystem II > LHC-II complex > component LHCb1/2/3 (7):
Atru.chr10.1350, Atru.chr10.1351, Atru.chr2.2908, Atru.chr2.513, Atru.chr5.898, Atru.chr6.2070, Atru.chr6.3363

Photosynthesis > photophosphorylation > photosystem II > LHC-II complex > component LHCb4 (2):
Atru.chr12.21, Atru.chr8.2228

Photosynthesis > photophosphorylation > photosystem II > LHC-II complex > component LHCb5 (1):
- Atru.chr13.2627

Photosynthesis > photophosphorylation > photosystem II > LHC-II complex > component LHCb6 (1):
Atru.chr6.1130

Photosynthesis > photophosphorylation > photosystem II > LHC-II complex > component LHCq (1):
- Atru.chr13.28

Identifier: 1.1.1.1
Parent bin: Photosynthesis > photophosphorylation > photosystem II
Child terms with annotated genes: Photosynthesis > photophosphorylation > photosystem II > LHC-II complex > component LHCb1/2/3 (7); Photosynthesis > photophosphorylation > photosystem II > LHC-II complex > component LHCb4 (2); Photosynthesis > photophosphorylation > photosystem II > LHC-II complex > component LHCb5 (1); Photosynthesis > photophosphorylation > photosystem II > LHC-II complex > component LHCb6 (1); Photosynthesis > photophosphorylation > photosystem II > LHC-II complex > component LHCq (1)
